One subsystem of Gut microbiome atlas model msp_0755c, a genome-scale metabolic model of unclassified Clostridiales 5 (metagenomic species pangenome msp_0755c): 4 reactions.
The model file names no subsystems; reactions are grouped by the subsystem or pathway that their identifiers have in BiGG, VMH, KEGG or MetaCyc, so a group may be only a fragment of its pathway.

reaction | equation | compartment | EC | gene rule | PMID
Formate:NADP+ oxidoreductase | NADP + Formate => NADPH + CO2 | cytosol | 1.2.1.43 | - | -
ATP:D-fructose-6-phosphate 1-phosphotransferase | ATP + D-fructose-6-phosphate => ADP + D-fructose-1,6-bisphosphate | cytosol | 2.7.1.11 | - | -
D-Fructose-1,6-bisphosphate 1-phosphohydrolase | H2O + D-fructose-1,6-bisphosphate => Phosphate + H+ + D-fructose-6-phosphate | cytosol | 3.1.3.11 | - | -
D-Fructose-1,6-bisphosphate D-glyceraldehyde-3-phosphate-lyase | D-fructose-1,6-bisphosphate <=> Glycerone-phosphate + Glyceraldehyde3-phosphate | cytosol | 4.1.2.13 | - | -

Subsystem: Methane metabolism